Selenocompound metabolism - Acidaminococcus intestini
KEGG pathway ain00450
Organism: Acidaminococcus intestini (Prokaryotes > Bacteria > other Bacillota > Acidaminococcus)
Derived from the reference map by orthology, which does not show that the pathway is active here.
Class: Metabolism > Metabolism of other amino acids

Reactions
L-Selenocysteine => L-Alanine + Hydrogen selenide. L-Selenocysteine + Reduced acceptor <=> Hydrogen selenide + L-Alanine + Acceptor (R03599, EC 4.4.1.16). Catalysed by cysteine desulfurase / selenocysteine lyase: sufS (Acin_0381).
L-Selenocysteine => L-Selenocystathionine. O-Phosphorylhomoserine + L-Selenocysteine <=> L-Selenocystathionine + Orthophosphate (R04944, EC 2.5.1.48). Catalysed by cystathionine gamma-synthase: metB (Acin_2152).
L-Selenocystathionine => Selenohomocysteine. L-Selenocystathionine + H2O <=> Selenohomocysteine + Ammonia + Pyruvate (R04941, EC 4.4.1.13). Catalysed by cysteine-S-conjugate beta-lyase: Acin_1544, Acin_2049.
Selenohomocysteine => L-Selenomethionine. Selenohomocysteine + 5-Methyltetrahydropteroyltri-L-glutamate <=> L-Selenomethionine + Tetrahydropteroyltri-L-glutamate (R09365, EC 2.1.1.13). Catalysed by 5-methyltetrahydrofolate--homocysteine methyltransferase: metH (Acin_2232).
L-Selenomethionine => Selenomethionyl-tRNA(Met). ATP + L-Selenomethionine + tRNA(Met) <=> AMP + Diphosphate + Selenomethionyl-tRNA(Met) (R04773, EC 6.1.1.10). Catalysed by methionyl-tRNA synthetase: metG (Acin_1035).
L-Selenocysteine => L-Selenocystathionine. O-Succinyl-L-homoserine + L-Selenocysteine <=> L-Selenocystathionine + Succinate (R04946, EC 2.5.1.48). Catalysed by cystathionine gamma-synthase: metB.
Selenite => Hydrogen selenide. Hydrogen selenide + 3 NADP+ + 3 H2O <=> Selenite + 3 NADPH + 5 H+ (R03596, EC 1.8.1.9). Catalysed by thioredoxin reductase (NADPH): trxB (Acin_1637), trxB (Acin_2373).
Methylselenic acid => Methaneselenol. 2 NADPH + 2 H+ + Methylselenic acid <=> 2 NADP+ + 2 H2O + Methaneselenol (R09372, EC 1.8.1.9). Catalysed by thioredoxin reductase (NADPH): trxB.
